Organism: Oryza brachyantha
Source: MapMan bin assignment (PLAZA 5.0)

Genes assigned to this bin (1):
- OB08G22340

MapMan bin: RNA processing > pre-mRNA splicing > U2-type-intron-specific major spliceosome > U1 small nuclear ribonucleoprotein particle (snRNP) > accessory protein activities > pre-mRNA splicing factor (RBM25)
Identifier: 16.2.1.1.5.1
Parent bin: RNA processing > pre-mRNA splicing > U2-type-intron-specific major spliceosome > U1 small nuclear ribonucleoprotein particle (snRNP) > accessory protein activities
